L-asparagine biosynthesis in Duncaniella freteri

Class: Amino-acid biosynthesis. Proteins placed by automatic annotation (unreviewed entries).

Sub-pathway: L-asparagine from L-aspartate (ammonia route)
Step 1 of 1: aspartate--ammonia ligase (EC 6.3.1.1). Genes: asnA (EZ315_11605, A0A4Z0V4R2)
  L-aspartate + NH4(+) + ATP = L-asparagine + AMP + diphosphate + H(+) [RHEA:11372]
